A KEGG organism pathway
Organism: Acetobacter aceti (Prokaryotes > Bacteria > Alphaproteobacteria > Acetobacter)
Derived from the reference map by orthology, which does not show that the pathway is active here.

## Reactions
* 2-Hydroxy-2,4-pentadienoate => 4-Hydroxy-2-oxopentanoate. 2-Hydroxy-2,4-pentadienoate + H2O <=> 4-Hydroxy-2-oxopentanoate (R02601, EC 4.2.1.80). Catalysed by 2-keto-4-pentenoate hydratase: A0U92_04715.
* Phenylpyruvate <=> L-Phenylalanine. L-Phenylalanine + 2-Oxoglutarate <=> Phenylpyruvate + L-Glutamate (R00694, EC 2.6.1.1, 2.6.1.9). Catalysed by aspartate aminotransferase: A0U92_09745, A0U92_09750; histidinol-phosphate aminotransferase: A0U92_01660.
* Phenylacetaldehyde <=> Phenylacetic acid. Phenylacetaldehyde + NAD+ + H2O <=> Phenylacetic acid + NADH + H+ (R02536, EC 1.2.1.39). Catalysed by phenylacetaldehyde dehydrogenase: A0U92_15825, A0U92_02670.
* L-Phenylalanine => Phenethylamine. L-Phenylalanine <=> Phenethylamine + CO2 (R00699, EC 4.1.1.28). Catalysed by aromatic-L-amino-acid/L-tryptophan decarboxylase: A0U92_08505.

This pathway is Phenylalanine metabolism - Acetobacter aceti.
KEGG pathway aace00360
Class: Metabolism > Amino acid metabolism
